Glycerol degradation via glycerol kinase pathway in Mycolicibacterium hippocampi

Class: Polyol metabolism. Proteins placed by automatic annotation (unreviewed entries).

Sub-pathway: sn-glycerol 3-phosphate from glycerol
Step 1 of 1: glycerol kinase (EC 2.7.1.30). Genes: glpK (MHIP_21800, A0A7I9ZLU1), glpK (HLY00_5426, A0A850PPA5), glpK (HLY00_2164, A0A850PWN2)
  glycerol + ATP = sn-glycerol 3-phosphate + ADP + H(+) [RHEA:21644]
